Gut microbiome atlas model msp_1844: Synthesis and degradation of ketone bodies
Organism: unclassified Phascolarctobacterium (metagenomic species pangenome msp_1844)
3 reactions.
The model file names no subsystems; reactions are grouped by the subsystem or pathway that their identifiers have in BiGG, VMH, KEGG or MetaCyc, so a group may be only a fragment of its pathway.

reaction | equation | compartment | EC | gene rule | PMID
rxn00991: (S)-3-Hydroxy-3-methylglutaryl-CoA acetoacetate-lyase | HMG-CoA <-> Acetyl-CoA + Acetoacetate | cytosol | 4.1.3.4 | - | -
rxn00290: Succinyl-CoA:3-oxo-acid CoA-transferase | Succinyl-CoA + Acetoacetate <-> Succinate + Acetoacetyl-CoA | cytosol | 2.8.3.5 | - | -
rxn00992: (R)-3-Hydroxybutanoate:NAD+ oxidoreductase | NAD + (R)-3-Hydroxybutanoate <-> NADH + H+ + Acetoacetate | cytosol | 1.1.1.30 | - | -